Organism: Chloropsis cyanopogon. Proteins placed by automatic annotation (unreviewed entries).

Member: deoxyhypusine monooxygenase (EC 1.14.99.29). Genes: Dohh (CHLCYA_R00631, A0A852B7J9)
  [eIF5A protein]-deoxyhypusine + AH2 + O2 = [eIF5A protein]-hypusine + A + H2O [RHEA:14101]

Pathway: eIF5A hypusination (protein modification) in Chloropsis cyanopogon.
